Fe-Mo cofactor biosynthesis in Desulfosarcina widdelii

Class: Cofactor biosynthesis. Proteins placed by automatic annotation (unreviewed entries).

Other members. Genes: nifE (DSCW_30900, A0A5K7Z726), nifB (DSCW_30880, A0A5K7Z7I0)
